Organism: Sinorhizobium alkalisoli. Proteins placed by automatic annotation (unreviewed entries).

Sub-pathway: xanthine from guanine
Step 1 of 1: guanine deaminase (EC 3.5.4.3). Genes: A8M32_09125 (A0A1E3VDE3), A8M32_03195 (A0A1E3VGT1)
  guanine + H2O + H(+) = xanthine + NH4(+) [RHEA:14665]

Pathway: guanine degradation (purine metabolism) in Sinorhizobium alkalisoli.
